Pathway: Vitamin B6 metabolism - Methylococcus capsulatus
KEGG pathway mca00750
Organism: Methylococcus capsulatus (Prokaryotes > Bacteria > other Gammaproteobacteria > Methylococcus)
The steps and any description are KEGG's general ones. This genome's genes are matched to them by orthology.
Class: Metabolism > Metabolism of cofactors and vitamins

Pyridoxal phosphate biosynthesis, erythrose-4P => pyridoxal-P (module M00124, partly present):
Step 1: D-Erythrose 4-phosphate <=> 4-Phospho-D-erythronate. Reaction R01825. No gene is listed for this step.
Step 2: 4-Phospho-D-erythronate <=> 2-Oxo-3-hydroxy-4-phosphobutanoate. Reaction R04210. No gene is listed for this step.
Step 3: 2-Oxo-3-hydroxy-4-phosphobutanoate <=> O-Phospho-4-hydroxy-L-threonine. O-Phospho-4-hydroxy-L-threonine + 2-Oxoglutarate <=> 2-Oxo-3-hydroxy-4-phosphobutanoate + L-Glutamate (R05085, EC 2.6.1.52). Catalysed by phosphoserine aminotransferase: serC (MCA1420).
Step 4: O-Phospho-4-hydroxy-L-threonine => 2-Amino-3-oxo-4-phosphonooxybutyrate. O-Phospho-4-hydroxy-L-threonine + NAD+ <=> 2-Amino-3-oxo-4-phosphonooxybutyrate + NADH + H+ (R05681, EC 1.1.1.262). Catalysed by 4-hydroxythreonine-4-phosphate dehydrogenase: pdxA (MCA0603).
Step 5: 2-Amino-3-oxo-4-phosphonooxybutyrate => 3-Amino-2-oxopropyl phosphate. 2-Amino-3-oxo-4-phosphonooxybutyrate <=> 3-Amino-2-oxopropyl phosphate + CO2 (R07406, EC 1.1.1.262). Catalysed by 4-hydroxythreonine-4-phosphate dehydrogenase: pdxA.
Step 6: 3-Amino-2-oxopropyl phosphate => Pyridoxine phosphate. 3-Amino-2-oxopropyl phosphate + 1-Deoxy-D-xylulose 5-phosphate <=> Pyridoxine phosphate + Orthophosphate + 2 H2O (R05838, EC 2.6.99.2). Catalysed by pyridoxine 5-phosphate synthase: pdxJ (MCA1667).
Step 7: Pyridoxine phosphate => Pyridoxal phosphate. Reaction R00278. No gene is listed for this step.

Further reactions:
- O-Phospho-4-hydroxy-L-threonine => 4-Hydroxy-L-threonine. O-Phospho-4-hydroxy-L-threonine + H2O <=> 4-Hydroxy-L-threonine + Orthophosphate (R05086, EC 4.2.3.1). Catalysed by threonine synthase: thrC (MCA0596).
